L-threonine degradation I in Fragilariopsis cylindrus
Subsystem of 16bestgem Fragilariopsis cylindrus, a genome-scale metabolic model of Fragilariopsis cylindrus. It holds 3 reactions and 6 genes.

reaction | equation | compartment | EC | gene rule | PMID
acetate kinase | propanoate + ATP <-> propanoyl phosphate + ADP | cytosol | - | (FRACYDRAFT_264906) or (FRACYDRAFT_232978) | -
RXN-15121 | (2Z)-2-aminobut-2-enoate -> 2-iminobutanoate | cytosol | - | - | -
RXN-15123 | 2-iminobutanoate + H2O + H+ -> 2-oxobutanoate + ammonium | cytosol | - | (FRACYDRAFT_202664 and FRACYDRAFT_195973) or (FRACYDRAFT_201699) or (FRACYDRAFT_160918) | -

Genes: FRACYDRAFT_264906, FRACYDRAFT_232978, FRACYDRAFT_202664, FRACYDRAFT_195973, FRACYDRAFT_201699, FRACYDRAFT_160918